Pathway: Peptidoglycan biosynthesis - Lentilactobacillus buchneri subsp. silagei CD034
KEGG pathway lbn00550
Organism: Lentilactobacillus buchneri subsp. silagei CD034 (Prokaryotes > Bacteria > Bacilli > Lentilactobacillus)
Derived from the reference map by orthology, which does not show that the pathway is active here.
Class: Metabolism > Glycan biosynthesis and metabolism

Peptidoglycan is a macromolecule made of long aminosugar strands cross-linked by short peptides. It forms the cell wall in bacteria surrounding the cytoplasmic membrane. The glycan strands are typically comprised of repeating N-acetylglucosamine (GlcNAc) and N-acetylmuramic acid (MurNAc) disaccharides. Each MurNAc is linked to a peptide of three to five amino acid residues. Disaccharide subunits are first assembled on the cytoplasmic side of the bacterial membrane on a polyisoprenoid anchor (lipid I and II). Polymerization of disaccharide subunits by transglycosylases and cross-linking of glycan strands by transpeptidases occur on the other side of the membrane. Bacterial cell wall biosynthesis inhibitors form a major class of antibiotics.

Reactions
- UDP-N-acetyl-alpha-D-glucosamine => UDP-N-acetyl-3-(1-carboxyvinyl)-D-glucosamine. Phosphoenolpyruvate + UDP-N-acetyl-alpha-D-glucosamine <=> UDP-N-acetyl-3-(1-carboxyvinyl)-D-glucosamine + Orthophosphate (R00660, EC 2.5.1.7). Catalysed by UDP-N-acetylglucosamine 1-carboxyvinyltransferase: mura1 (LBUCD034_1001), mura3 (LBUCD034_1642).
- UDP-N-acetyl-3-(1-carboxyvinyl)-D-glucosamine => UDP-N-acetylmuramate. UDP-N-acetylmuramate + NAD+ <=> UDP-N-acetyl-3-(1-carboxyvinyl)-D-glucosamine + NADH + H+ (R03191, EC 1.3.1.98). Catalysed by UDP-N-acetylmuramate dehydrogenase: murB (LBUCD034_1432).
- UDP-N-acetylmuramate => UDP-N-acetylmuramoyl-L-alanine. ATP + UDP-N-acetylmuramate + L-Alanine <=> ADP + Orthophosphate + UDP-N-acetylmuramoyl-L-alanine (R03193, EC 6.3.2.8). Catalysed by UDP-N-acetylmuramate--alanine ligase: murC (LBUCD034_1343).
- UDP-N-acetylmuramoyl-L-alanine => UDP-N-acetylmuramoyl-L-alanyl-D-glutamate. ATP + UDP-N-acetylmuramoyl-L-alanine + D-Glutamate <=> ADP + Orthophosphate + UDP-N-acetylmuramoyl-L-alanyl-D-glutamate (R02783, EC 6.3.2.9). Catalysed by UDP-N-acetylmuramoylalanine--D-glutamate ligase: murD (LBUCD034_0737).
- UDP-N-acetylmuramoyl-L-alanyl-gamma-D-glutamyl-L-lysine + D-Alanyl-D-alanine => UDPMurNAc(oyl-L-Ala-D-gamma-Glu-L-Lys-D-Ala-D-Ala). ATP + UDP-N-acetylmuramoyl-L-alanyl-gamma-D-glutamyl-L-lysine + D-Alanyl-D-alanine <=> ADP + Orthophosphate + UDPMurNAc(oyl-L-Ala-D-gamma-Glu-L-Lys-D-Ala-D-Ala) (R04573, EC 6.3.2.10). Catalysed by UDP-N-acetylmuramoyl-tripeptide--D-alanyl-D-alanine ligase: murF (LBUCD034_1636).
- UDPMurNAc(oyl-L-Ala-D-gamma-Glu-L-Lys-D-Ala-D-Ala) + di-trans,poly-cis-Undecaprenyl phosphate => MurAc(oyl-L-Ala-D-gamma-Glu-L-Lys-D-Ala-D-Ala)-diphospho-undecaprenol. UDPMurNAc(oyl-L-Ala-D-gamma-Glu-L-Lys-D-Ala-D-Ala) + di-trans,poly-cis-Undecaprenyl phosphate <=> UMP + MurAc(oyl-L-Ala-D-gamma-Glu-L-Lys-D-Ala-D-Ala)-diphospho-undecaprenol (R05629, EC 2.7.8.13). Catalysed by phospho-N-acetylmuramoyl-pentapeptide-transferase: mraY (LBUCD034_0736).
- MurAc(oyl-L-Ala-D-gamma-Glu-L-Lys-D-Ala-D-Ala)-diphospho-undecaprenol => Undecaprenyl-diphospho-N-acetylmuramoyl-(N-acetylglucosamine)-L-alanyl-gamma-D-glutamyl-L-lysyl-D-alanyl-D-alanine. MurAc(oyl-L-Ala-D-gamma-Glu-L-Lys-D-Ala-D-Ala)-diphospho-undecaprenol + UDP-N-acetyl-alpha-D-glucosamine <=> Undecaprenyl-diphospho-N-acetylmuramoyl-(N-acetylglucosamine)-L-alanyl-gamma-D-glutamyl-L-lysyl-D-alanyl-D-alanine + UDP (R05662, EC 2.4.1.227). Catalysed by UDP-N-acetylglucosamine--N-acetylmuramyl-(pentapeptide) pyrophosphoryl-undecaprenol N-acetylglucosamine transferase: murG (LBUCD034_0738).
- Undecaprenyl-diphospho-N-acetylmuramoyl-(N-acetylglucosamine)-L-alanyl-gamma-D-glutamyl-L-lysyl-D-alanyl-D-alanine => Undecaprenyl-diphospho-N-acetylmuramoyl-(N-acetylglucosamine)-L-alanyl-D-isoglutaminyl-L-lysyl-D-alanyl-D-alanine. ATP + Undecaprenyl-diphospho-N-acetylmuramoyl-(N-acetylglucosamine)-L-alanyl-gamma-D-glutamyl-L-lysyl-D-alanyl-D-alanine + Ammonia <=> ADP + Orthophosphate + Undecaprenyl-diphospho-N-acetylmuramoyl-(N-acetylglucosamine)-L-alanyl-D-isoglutaminyl-L-lysyl-D-alanyl-D-alanine (R05030, EC 6.3.5.13). Catalysed by lipid II isoglutaminyl synthase (glutamine-hydrolysing): LBUCD034_0984; lipid II isoglutaminyl synthase (glutamine-hydrolysing): mure1 (LBUCD034_0985).
- UDP-N-acetylmuramoyl-L-alanyl-D-glutamate => UDP-N-acetylmuramoyl-L-alanyl-gamma-D-glutamyl-meso-2,6-diaminopimelate. ATP + UDP-N-acetylmuramoyl-L-alanyl-D-glutamate + meso-2,6-Diaminoheptanedioate <=> ADP + Orthophosphate + UDP-N-acetylmuramoyl-L-alanyl-gamma-D-glutamyl-meso-2,6-diaminopimelate (R02788, EC 6.3.2.13). Catalysed by UDP-N-acetylmuramoyl-L-alanyl-D-glutamate--2,6-diaminopimelate ligase: mure3 (LBUCD034_1364).
- UDP-N-acetylmuramoyl-L-alanyl-gamma-D-glutamyl-meso-2,6-diaminopimelate + D-Alanyl-D-alanine => UDP-N-acetylmuramoyl-L-alanyl-D-glutamyl-6-carboxy-L-lysyl-D-alanyl-D-alanine. ATP + UDP-N-acetylmuramoyl-L-alanyl-gamma-D-glutamyl-meso-2,6-diaminopimelate + D-Alanyl-D-alanine <=> ADP + Orthophosphate + UDP-N-acetylmuramoyl-L-alanyl-D-glutamyl-6-carboxy-L-lysyl-D-alanyl-D-alanine (R04617, EC 6.3.2.10). Catalysed by UDP-N-acetylmuramoyl-tripeptide--D-alanyl-D-alanine ligase: murF.
- UDP-N-acetylmuramoyl-L-alanyl-D-glutamyl-6-carboxy-L-lysyl-D-alanyl-D-alanine + di-trans,poly-cis-Undecaprenyl phosphate => Undecaprenyl-diphospho-N-acetylmuramoyl-L-alanyl-D-glutamyl-meso-2,6-diaminopimeloyl-D-alanyl-D-alanine. UDP-N-acetylmuramoyl-L-alanyl-D-glutamyl-6-carboxy-L-lysyl-D-alanyl-D-alanine + di-trans,poly-cis-Undecaprenyl phosphate <=> UMP + Undecaprenyl-diphospho-N-acetylmuramoyl-L-alanyl-D-glutamyl-meso-2,6-diaminopimeloyl-D-alanyl-D-alanine (R05630, EC 2.7.8.13). Catalysed by phospho-N-acetylmuramoyl-pentapeptide-transferase: mraY.
- Undecaprenyl-diphospho-N-acetylmuramoyl-L-alanyl-D-glutamyl-meso-2,6-diaminopimeloyl-D-alanyl-D-alanine => Undecaprenyl-diphospho-N-acetylmuramoyl-(N-acetylglucosamine)-L-alanyl-D-glutamyl-meso-2,6-diaminopimeloyl-D-alanyl-D-alanine. Undecaprenyl-diphospho-N-acetylmuramoyl-L-alanyl-D-glutamyl-meso-2,6-diaminopimeloyl-D-alanyl-D-alanine + UDP-N-acetyl-alpha-D-glucosamine <=> Undecaprenyl-diphospho-N-acetylmuramoyl-(N-acetylglucosamine)-L-alanyl-D-glutamyl-meso-2,6-diaminopimeloyl-D-alanyl-D-alanine + UDP (R05032, EC 2.4.1.227). Catalysed by UDP-N-acetylglucosamine--N-acetylmuramyl-(pentapeptide) pyrophosphoryl-undecaprenol N-acetylglucosamine transferase: murG.
- UDP-N-acetyl-3-(1-carboxyvinyl)-D-glucosamine => UDP-N-acetylmuramate. UDP-N-acetylmuramate + NADP+ <=> UDP-N-acetyl-3-(1-carboxyvinyl)-D-glucosamine + NADPH + H+ (R03192, EC 1.3.1.98). Catalysed by UDP-N-acetylmuramate dehydrogenase: murB.
- D-Alanine <=> D-Alanyl-D-alanine. ATP + 2 D-Alanine <=> ADP + Orthophosphate + D-Alanyl-D-alanine (R01150, EC 6.3.2.4). Catalysed by D-alanine-D-alanine ligase: ddl (LBUCD034_1019).
- di-trans,poly-cis-Undecaprenol => di-trans,poly-cis-Undecaprenyl phosphate. ATP + di-trans,poly-cis-Undecaprenol <=> ADP + di-trans,poly-cis-Undecaprenyl phosphate (R05626, EC 2.7.1.66). Catalysed by undecaprenol kinase: dgka5 (LBUCD034_1150).
- trans,trans-Farnesyl diphosphate => di-trans,poly-cis-Undecaprenyl diphosphate. trans,trans-Farnesyl diphosphate + 8 Isopentenyl diphosphate <=> di-trans,poly-cis-Undecaprenyl diphosphate + 8 Diphosphate (R06447, EC 2.5.1.31). Catalysed by undecaprenyl diphosphate synthase: uppS (LBUCD034_1111).
- di-trans,poly-cis-Undecaprenyl diphosphate => di-trans,poly-cis-Undecaprenyl phosphate. di-trans,poly-cis-Undecaprenyl diphosphate + H2O <=> di-trans,poly-cis-Undecaprenyl phosphate + Orthophosphate (R05627, EC 3.6.1.27). Catalysed by undecaprenyl-diphosphatase: uppP (LBUCD034_2412).

Other genes on the map
- LBUCD034_1209: peptidoglycan glycosyltransferase [K05366; EC 2.4.99.28, 3.4.16.4]
- LBUCD034_1358: penicillin-binding protein, 1A family [K12555; EC 2.4.99.28, 3.4.16.4]
- ftsw1 (LBUCD034_0788): cell division protein FtsW [K03588; EC 2.4.99.28]
- ftsw3 (LBUCD034_1005): cell division protein ftsW [K05837; EC 2.4.99.28]
- ftsI (LBUCD034_0735): Cell division protein FtsI/penicillin-binding protein 2 [K08724]
- LBUCD034_1305: Penicillin-binding protein 2B [K21465]
- daca1 (LBUCD034_0481): D-alanyl-D-alanine carboxypeptidase [K07258; EC 3.4.16.4]
- daca3 (LBUCD034_0620): D-alanyl-D-alanine carboxypeptidase (penicillin-binding protein 5/6) [K07258; EC 3.4.16.4]
- dacA2 (LBUCD034_0662): D-alanyl-D-alanine carboxypeptidase [K07258; EC 3.4.16.4]

Compounds on the reference map, across all species
UDP-N-acetyl-alpha-D-glucosamine; D-Alanine; trans,trans-Farnesyl diphosphate; UDP-N-acetylmuramoyl-L-alanyl-D-glutamate; D-Alanyl-D-alanine; UDP-N-acetylmuramate; UDP-N-acetylmuramoyl-L-alanine; di-trans,poly-cis-Undecaprenyl diphosphate; UDP-N-acetyl-3-(1-carboxyvinyl)-D-glucosamine; UDPMurNAc(oyl-L-Ala-D-gamma-Glu-L-Lys-D-Ala-D-Ala); MurAc(oyl-L-Ala-D-gamma-Glu-L-Lys-D-Ala-D-Ala)-diphospho-undecaprenol; UDP-N-acetylmuramoyl-L-alanyl-gamma-D-glutamyl-meso-2,6-diaminopimelate; UDP-N-acetylmuramoyl-L-alanyl-D-glutamyl-6-carboxy-L-lysyl-D-alanyl-D-alanine; UDP-N-acetylmuramoyl-L-alanyl-gamma-D-glutamyl-L-lysine; Undecaprenyl-diphospho-N-acetylmuramoyl-(N-acetylglucosamine)-L-alanyl-gamma-D-glutamyl-L-lysyl-D-alanyl-D-alanine; Undecaprenyl-diphospho-N-acetylmuramoyl-(N-acetylglucosamine)-L-alanyl-D-isoglutaminyl-L-lysyl-D-alanyl-D-alanine; Undecaprenyl-diphospho-N-acetylmuramoyl-(N-acetylglucosamine)-L-alanyl-D-isoglutaminyl-L-lysyl-(glycyl)5-D-alanyl-D-alanine; Crosslinked peptidoglycan; Undecaprenyl-diphospho-N-acetylmuramoyl-L-alanyl-D-glutamyl-meso-2,6-diaminopimeloyl-D-alanyl-D-alanine; Undecaprenyl-diphospho-N-acetylmuramoyl-(N-acetylglucosamine)-L-alanyl-D-glutamyl-meso-2,6-diaminopimeloyl-D-alanyl-D-alanine; Undecaprenyl-diphospho-N-acetylmuramoyl-(N-acetylglucosamine)-L-alanyl-D-isoglutaminyl-L-lysyl-(glycyl)-D-alanyl-D-alanine; Undecaprenyl-diphospho-N-acetylmuramoyl-(N-acetylglucosamine)-L-alanyl-D-isoglutaminyl-L-lysyl-(glycyl)3-D-alanyl-D-alanine; Undecaprenyl-diphospho-N-acetylmuramoyl-(N-acetylglucosamine)-L-alanyl-gamma-D-glutamyl-L-lysyl-(L-alanyl-L-alanyl)-D-alanyl-D-alanine; Undecaprenyl-diphospho-N-acetylmuramoyl-(N-acetylglucosamine)-L-alanyl-gamma-D-glutamyl-L-lysyl-(L-alanyl)-D-alanyl-D-alanine; di-trans,poly-cis-Undecaprenyl phosphate; di-trans,poly-cis-Undecaprenol; UDP-N-acetyl-alpha-D-muramoyl-L-alanyl-L-glutamate

Related pathways
- D-Amino acid metabolism; Amino sugar and nucleotide sugar metabolism; Terpenoid backbone biosynthesis
